Organism: Alkaliphilus serpentinus. Proteins placed by automatic annotation (unreviewed entries).

Sub-pathway: L-histidine from 5-phospho-alpha-D-ribose 1-diphosphate
Step 1 of 9: ATP phosphoribosyltransferase (EC 2.4.2.17). Genes: hisG (F8153_02060, A0A833M8E5)
  1-(5-phospho-beta-D-ribosyl)-ATP + diphosphate = 5-phospho-alpha-D-ribose 1-diphosphate + ATP [RHEA:18473]
Step 3 of 9: phosphoribosyl-AMP cyclohydrolase (EC 3.5.4.19); phosphoribosyl-ATP diphosphatase (EC 3.6.1.31). Genes: hisI (F8153_02025, A0A833HR33)
  1-(5-phospho-beta-D-ribosyl)-5'-AMP + H2O = 1-(5-phospho-beta-D-ribosyl)-5-[(5-phospho-beta-D-ribosylamino)methylideneamino]imidazole-4-carboxamide [RHEA:20049]
  1-(5-phospho-beta-D-ribosyl)-ATP + H2O = 1-(5-phospho-beta-D-ribosyl)-5'-AMP + diphosphate + H(+) [RHEA:22828]
Step 4 of 9: 1-(5-phosphoribosyl)-5-[(5-phosphoribosylamino)methylideneamino]imidazole-4-carboxamide isomerase (EC 5.3.1.16). Genes: hisA (F8153_02035, A0A833HR69)
  1-(5-phospho-beta-D-ribosyl)-5-[(5-phospho-beta-D-ribosylamino)methylideneamino]imidazole-4-carboxamide = 5-[(5-phospho-1-deoxy-D-ribulos-1-ylimino)methylamino]-1-(5-phospho-beta-D-ribosyl)imidazole-4-carboxamide [RHEA:15469]
Step 5 of 9: imidazole glycerol-phosphate synthase (EC 4.3.2.10). Genes: hisF (F8153_02030, A0A833HR59)
  5-[(5-phospho-1-deoxy-D-ribulos-1-ylimino)methylamino]-1-(5-phospho-beta-D-ribosyl)imidazole-4-carboxamide + L-glutamine = D-erythro-1-(imidazol-4-yl)glycerol 3-phosphate + 5-amino-1-(5-phospho-beta-D-ribosyl)imidazole-4-carboxamide + L-glutamate + H(+) [RHEA:24793]
Step 5 of 9: imidazole glycerol-phosphate synthase (EC 4.3.2.10); glutaminase (EC 3.5.1.2). Genes: hisH (F8153_02040, A0A833HR05)
  5-[(5-phospho-1-deoxy-D-ribulos-1-ylimino)methylamino]-1-(5-phospho-beta-D-ribosyl)imidazole-4-carboxamide + L-glutamine = D-erythro-1-(imidazol-4-yl)glycerol 3-phosphate + 5-amino-1-(5-phospho-beta-D-ribosyl)imidazole-4-carboxamide + L-glutamate + H(+) [RHEA:24793]
  L-glutamine + H2O = L-glutamate + NH4(+) [RHEA:15889]
Step 6 of 9: imidazoleglycerol-phosphate dehydratase (EC 4.2.1.19). Genes: hisB (F8153_02045, A0A833HR06)
  D-erythro-1-(imidazol-4-yl)glycerol 3-phosphate = 3-(imidazol-4-yl)-2-oxopropyl phosphate + H2O [RHEA:11040]
Step 7 of 9: histidinol-phosphate transaminase (EC 2.6.1.9). Genes: hisC (F8153_07105, A0A833HP53), hisC (F8153_02050, A0A833HR26)
  L-histidinol phosphate + 2-oxoglutarate = 3-(imidazol-4-yl)-2-oxopropyl phosphate + L-glutamate [RHEA:23744]
Step 8 of 9: histidinol-phosphatase (EC 3.1.3.15). Genes: F8153_10315 (A0A833HN32)
  L-histidinol phosphate + H2O = L-histidinol + phosphate [RHEA:14465]
Step 9 of 9: histidinol dehydrogenase (EC 1.1.1.23). Genes: hisD (F8153_02055, A0A833M970)
  L-histidinol + 2 NAD(+) + H2O = L-histidine + 2 NADH + 3 H(+) [RHEA:20641]

Not placed at a step:
Other members. Genes: hisZ (F8153_02065, A0A833MB87)

Pathway: L-histidine biosynthesis (amino-acid biosynthesis) in Alkaliphilus serpentinus.
